MapMan bin: Multi-process regulation > phosphatidylinositol and inositol phosphate system > biosynthesis > inositol phosphate kinase activities > inositol pentakisphosphate kinase (IPK1)
Species: Marchantia polymorpha
Database: MapMan bin assignment (PLAZA 5.0)
Identifier: 27.5.1.5.1
Parent bin: Multi-process regulation > phosphatidylinositol and inositol phosphate system > biosynthesis > inositol phosphate kinase activities

Genes assigned to this bin (2):
- Mapoly0027s0125
- Mapoly0027s0188
